# Chromatin organisation > histone chaperone activities > FACT histone chaperone complex > component SSRP

Organism: Lupinus albus
Source: MapMan bin assignment (PLAZA 5.0)

Genes assigned to this bin (2):
- Lalb_Chr06g0175461
- Lalb_Chr02g0159551

Identifier: 12.2.2.2
Parent bin: Chromatin organisation > histone chaperone activities > FACT histone chaperone complex
